Organism: Musa acuminata
Source: MapMan bin assignment (PLAZA 5.0)

Acid beta-fructofuranosidase (4):
Ma06_g14460, Ma04_g36400, Ma06_g14700, Ma06_g14710

Acid beta-fructofuranosidase (3):
Ma01_g05080, Ma05_g22250, Ma11_g20240

Alkaline (12):
Ma06_g18710 Ma05_g18400 Ma03_g19940 Ma08_g06150 Ma03_g19780 Ma05_g28410 Ma07_g24650 Ma11_g15080 Ma06_g27280 Ma08_g22930 Ma02_g03720 Ma09_g08320

MapMan bin: Carbohydrate metabolism > sucrose metabolism > degradation > invertase activities
Identifier: 3.1.4.1
Parent bin: Carbohydrate metabolism > sucrose metabolism > degradation
Child terms with annotated genes: Carbohydrate metabolism > sucrose metabolism > degradation > invertase activities > acid beta-fructofuranosidase (CWIN) (4); Carbohydrate metabolism > sucrose metabolism > degradation > invertase activities > acid beta-fructofuranosidase (VIN) (3); Carbohydrate metabolism > sucrose metabolism > degradation > invertase activities > alkaline sucrose-specific invertase (CIN) (12)
